Organism: Coffea canephora
Source: MapMan bin assignment (PLAZA 5.0)

Genes assigned to this bin (8):
Cc01_g17530, Cc01_g20210, Cc01_g20250, Cc03_g06990, Cc06_g09670, Cc08_g08920, Cc10_g13180, Cc11_g01360

MapMan bin: Phytohormone action > auxin > biosynthesis > indole-3-pyruvic acid (IPyA) pathway > flavin-dependent monooxygenase (YUCCA)
Identifier: 11.2.1.1.2
Parent bin: Phytohormone action > auxin > biosynthesis > indole-3-pyruvic acid (IPyA) pathway
